Folate transport and metabolism - Bacillus anthracis H9401
KEGG pathway bax04981
Organism: Bacillus anthracis H9401 (Prokaryotes > Bacteria > Bacilli > Bacillus)
The steps and any description are KEGG's general ones. This genome's genes are matched to them by orthology.
Class: Organismal Systems > Digestive system

[Genes]
  H9401_4282: 5-formyltetrahydrofolate cyclo-ligase family protein [K01934; EC 6.3.3.2]
  H9401_2124: Dihydrofolate reductase [K00287; EC 1.5.1.3]
  H9401_5302: Serine hydroxymethyltransferase [K00600; EC 2.1.2.1]
  H9401_2123: Thymidylate synthase [K00560; EC 2.1.1.45]
  H9401_4271: Methionine synthase [K00548; EC 2.1.1.13]
